A KEGG organism pathway
Organism: Evansella cellulosilytica (Prokaryotes > Bacteria > Bacilli > Evansella)
Genes are placed on KEGG's reference pathway by orthology. The organism may not use every step.

Reaction sequence 1
Step 1: L-Valine <=> 3-Methyl-2-oxobutanoic acid. L-Valine + 2-Oxoglutarate <=> 3-Methyl-2-oxobutanoic acid + L-Glutamate (R01214, EC 2.6.1.42). Catalysed by branched-chain amino acid aminotransferase: Bcell_2008, Bcell_1399.
Step 2: 3-Methyl-2-oxobutanoic acid => 2-Dehydropantoate. 5,10-Methylenetetrahydrofolate + 3-Methyl-2-oxobutanoic acid + H2O <=> Tetrahydrofolate + 2-Dehydropantoate (R01226, EC 2.1.2.11). Catalysed by 3-methyl-2-oxobutanoate hydroxymethyltransferase: Bcell_1903.
Step 3: 2-Dehydropantoate <=> (R)-Pantoate. (R)-Pantoate + NADP+ <=> 2-Dehydropantoate + NADPH + H+ (R02472, EC 1.1.1.169). Catalysed by 2-dehydropantoate 2-reductase: Bcell_1410, Bcell_2604.
Step 4: New starting compound: L-Aspartate => beta-Alanine. L-Aspartate <=> beta-Alanine + CO2 (R00489, EC 4.1.1.11). Catalysed by aspartate 1-decarboxylase: Bcell_1905.
Step 5: (R)-Pantoate + beta-Alanine => Pantothenate. ATP + (R)-Pantoate + beta-Alanine <=> AMP + Diphosphate + Pantothenate (R02473, EC 6.3.2.1). Catalysed by pantoate--beta-alanine ligase: Bcell_1904.

Reaction sequence 2
Step 1: Pantothenate => D-4'-Phosphopantothenate. ATP + Pantothenate <=> ADP + D-4'-Phosphopantothenate (R03018, EC 2.7.1.33). Catalysed by type I pantothenate kinase: Bcell_4167.
Step 2: D-4'-Phosphopantothenate => (R)-4'-Phosphopantothenoyl-L-cysteine. CTP + D-4'-Phosphopantothenate + L-Cysteine <=> CMP + Diphosphate + (R)-4'-Phosphopantothenoyl-L-cysteine (R04231, EC 6.3.2.5). Catalysed by phosphopantothenoylcysteine decarboxylase / phosphopantothenate---cysteine ligase: Bcell_2555.
Step 3: (R)-4'-Phosphopantothenoyl-L-cysteine => Pantetheine 4'-phosphate. (R)-4'-Phosphopantothenoyl-L-cysteine <=> Pantetheine 4'-phosphate + CO2 (R03269, EC 4.1.1.36). Catalysed by phosphopantothenoylcysteine decarboxylase / phosphopantothenate---cysteine ligase: Bcell_2555.
Step 4: Pantetheine 4'-phosphate <=> Dephospho-CoA. ATP + Pantetheine 4'-phosphate <=> Diphosphate + Dephospho-CoA (R03035, EC 2.7.7.3). Catalysed by pantetheine-phosphate adenylyltransferase: Bcell_2614.
Step 5: Dephospho-CoA => CoA. ATP + Dephospho-CoA <=> ADP + CoA (R00130, EC 2.7.1.24). Catalysed by dephospho-CoA kinase: Bcell_3211.

Reaction sequence 3
Step 1: Uracil <=> 5,6-Dihydrouracil. 5,6-Dihydrouracil + NAD+ <=> Uracil + NADH + H+ (R00977, EC 1.3.1.1). Catalysed by dihydropyrimidine dehydrogenase (NAD+) subunit PreT: Bcell_1312; dihydropyrimidine dehydrogenase (NAD+) subunit PreA: Bcell_1313.
Step 2: 5,6-Dihydrouracil => 3-Ureidopropionate. 5,6-Dihydrouracil + H2O <=> 3-Ureidopropionate (R02269, EC 3.5.2.2). Catalysed by dihydropyrimidinase: Bcell_1314.
Step 3: 3-Ureidopropionate => beta-Alanine. 3-Ureidopropionate + H2O <=> beta-Alanine + CO2 + Ammonia (R00905, EC 3.5.1.6). Catalysed by beta-ureidopropionase: Bcell_1311.
Step 4: New starting compound: Thymine => (R)-5,6-Dihydrothymine. (R)-5,6-Dihydrothymine + NAD+ <=> Thymine + NADH + H+ (R11026, EC 1.3.1.1). Catalysed by dihydropyrimidine dehydrogenase (NAD+) subunit PreT: Bcell_1312; dihydropyrimidine dehydrogenase (NAD+) subunit PreA: Bcell_1313.
Step 5: (R)-5,6-Dihydrothymine => (R)-3-Ureidoisobutyrate. (R)-5,6-Dihydrothymine + H2O <=> (R)-3-Ureidoisobutyrate (R03055, EC 3.5.2.2). Catalysed by dihydropyrimidinase: Bcell_1314.
Step 6: (R)-3-Ureidoisobutyrate => (R)-3-Amino-2-methylpropanoate. (R)-3-Ureidoisobutyrate + H2O <=> (R)-3-Amino-2-methylpropanoate + CO2 + Ammonia (R04666, EC 3.5.1.6). Catalysed by beta-ureidopropionase: Bcell_1311.

Further reactions
3-Aminopropanal => beta-Alanine. 3-Aminopropanal + NAD+ + H2O <=> beta-Alanine + NADH + H+ (R00904, EC 1.2.1.3). Catalysed by aldehyde dehydrogenase (NAD+): Bcell_0784.
CoA + Apo-[acyl-carrier protein] => Acyl-carrier protein + Adenosine 3',5'-bisphosphate. CoA + Apo-[acyl-carrier protein] <=> Adenosine 3',5'-bisphosphate + Acyl-carrier protein (R01625, EC 2.7.8.7). Catalysed by holo-[acyl-carrier protein] synthase: Bcell_0336.
Pyruvate => (S)-2-Acetolactate. (S)-2-Acetolactate + CO2 <=> 2 Pyruvate (R00226, EC 2.2.1.6). Catalysed by acetolactate synthase I/II/III large subunit: Bcell_1397; acetolactate synthase I/III small subunit: Bcell_1396.
(S)-2-Acetolactate => (R)-2,3-Dihydroxy-3-methylbutanoate. (R)-2,3-Dihydroxy-3-methylbutanoate + NADP+ <=> (S)-2-Acetolactate + NADPH + H+ (R04439, EC 1.1.1.86). Catalysed by ketol-acid reductoisomerase: Bcell_1395.
(R)-2,3-Dihydroxy-3-methylbutanoate => 3-Methyl-2-oxobutanoic acid. (R)-2,3-Dihydroxy-3-methylbutanoate <=> 3-Methyl-2-oxobutanoic acid + H2O (R04441, EC 4.2.1.9). Catalysed by dihydroxy-acid dehydratase: Bcell_0584, Bcell_1398.
Pantetheine => Pantetheine 4'-phosphate. ATP + Pantetheine <=> ADP + Pantetheine 4'-phosphate (R02971, EC 2.7.1.33). Catalysed by type I pantothenate kinase: Bcell_4167.
N-((R)-Pantothenoyl)-L-cysteine => (R)-4'-Phosphopantothenoyl-L-cysteine. ATP + N-((R)-Pantothenoyl)-L-cysteine <=> ADP + (R)-4'-Phosphopantothenoyl-L-cysteine (R04391, EC 2.7.1.33). Catalysed by type I pantothenate kinase: Bcell_4167.

This pathway is Pantothenate and CoA biosynthesis - Evansella cellulosilytica.
KEGG pathway bco00770
Class: Metabolism > Metabolism of cofactors and vitamins

Modules complete in this genome
Valine/isoleucine biosynthesis, pyruvate => valine / 2-oxobutanoate => isoleucine (M00019)
Pyrimidine degradation, uracil => beta-alanine, thymine => 3-aminoisobutanoate (M00046)
Pantothenate biosynthesis, valine/L-aspartate => pantothenate (M00119)
Coenzyme A biosynthesis, pantothenate => CoA (M00120)
